Uracil degradation via oxidative pathway in Actinomadura hallensis

Class: Pyrimidine metabolism. Proteins placed by automatic annotation (unreviewed entries).

Sub-pathway: malonate and urea from uracil
Step 2 of 3: barbiturase (EC 3.5.2.1). Genes: FHX41_3749 (A0A543IHH2)
  barbiturate + H2O = 3-oxo-3-ureidopropanoate [RHEA:18653]
